TRNA-queuosine biosynthesis in Devosia insulae DS-56

Class: tRNA modification. Proteins placed by automatic annotation (unreviewed entries).

Member: preQ1 synthase (EC 1.7.1.13). Genes: queF (VW23_015035, A0A1E5XSW3)
  7-aminomethyl-7-carbaguanine + 2 NADP(+) = 7-cyano-7-carbaguanine + 2 NADPH + 3 H(+) [RHEA:13409]
Member: tRNA-guanosine(34) preQ1 transglycosylase (EC 2.4.2.29). Genes: tgt (VW23_002160, A0A1E5XL32)
  7-aminomethyl-7-carbaguanine + guanosine(34) in tRNA = 7-aminomethyl-7-carbaguanosine(34) in tRNA + guanine [RHEA:24104]
Member: S-adenosylmethionine:tRNA ribosyltransferase-isomerase (EC 2.4.99.17). Genes: queA (VW23_002175, A0A1E5XL56)
  7-aminomethyl-7-carbaguanosine(34) in tRNA + S-adenosyl-L-methionine = epoxyqueuosine(34) in tRNA + adenine + L-methionine + 2 H(+) [RHEA:32155]
Member: epoxyqueuosine reductase (EC 1.17.99.6). Genes: queG (VW23_010485, A0A1E5XVK5)
  epoxyqueuosine(34) in tRNA + AH2 = queuosine(34) in tRNA + A + H2O [RHEA:32159]
